EMBL GEMs Acidiferrobacter thiooxydans ZJ: genome-scale metabolic model of Acidiferrobacter thiooxydans ZJ
Built automatically with CarveMe from the RefSeq genome (Machado et al. 2018, PMID 30192979).

The model has 1353 reactions, 1045 metabolites and 632 genes. Metabolites by compartment: cytosol 759, periplasm 166, extracellular space 120.
The model file names no subsystems; reactions are grouped by the subsystem or pathway that their identifiers have in BiGG, VMH, KEGG or MetaCyc, so a group may be only a fragment of its pathway.

Subsystems (reactions, genes):
- Cofactor and Prosthetic Group Biosynthesis: 128, 115
- Exchange and demand reactions: 123, 0
- Cell Envelope Biosynthesis: 115, 39
- Glycerophospholipid metabolism: 114, 15
- Transport, Inner Membrane: 80, 16
- Nucleotide Salvage Pathway: 75, 49
- Transport, Outer Membrane Porin: 59, 2
- Membrane Lipid Metabolism: 54, 17
- Alternate Carbon Metabolism: 42, 38
- Transport: 41, 27
- Lipopolysaccharide Biosynthesis / Recycling: 41, 35
- Murein Recycling: 25, 17
- Inorganic Ion Transport and Metabolism: 25, 19
- Arginine and proline metabolism: 24, 22
- Purine and Pyrimidine Biosynthesis: 23, 23
- Transport, extracellular: 19, 6
- Glycolysis / Gluconeogenesis: 19, 25
- Tyrosine, Tryptophan, and Phenylalanine Metabolism: 19, 22
- Oxidative Phosphorylation: 17, 29
- Reactions with no subsystem: 16, 12
- Transport, Outer Membrane: 15, 7
- Valine, leucine, and isoleucine metabolism: 15, 12
- Cysteine Metabolism: 12, 14
- Methionine Metabolism: 12, 11
- Threonine and Lysine Metabolism: 12, 13
- Pentose phosphate pathway: 12, 10
- Murein Biosynthesis: 12, 8
- Nitrogen metabolism: 11, 13
- PHAs Metabolism: 10, 1
- Histidine metabolism: 10, 12
- Folate Metabolism: 10, 7
- Lysine metabolism: 8, 3
- Glycine and Serine Metabolism: 8, 7
- Pyruvate metabolism: 7, 6
- 4 hydroxyphenylacetate catabolism: 6, 1
- Citric Acid Cycle: 6, 7
- Alanine and Aspartate Metabolism: 6, 7
- Energy Metabolism: 6, 8
- Phosphate and sulfur: 6, 3
- Amino acids and related molecules: 5, 3
- NAD Metabolism: 5, 4
- Methylglyoxal Metabolism: 4, 5
- Glutamate metabolism: 4, 6
- Vitamins and Cofactor Biosynthesis: 4, 2
- Amino Acid Metabolism: 3, 3
- Butanoate metabolism: 3, 2
- Membrane bioenergetics: 3, 1
- Fatty Acid Metabolism: 3, 0
- Glycine, serine, alanine, and threonine metabolism: 3, 2
- Anaplerotic Reactions: 3, 3
- Tyrosine metabolism: 2, 1
- Fatty Acid Degradation: 2, 2
- Nucleotides: 2, 4
- Purine synthesis: 2, 1
- Sulfur metabolism: 2, 1
- Aromatic Compound degradation: 2, 0
- Folate biosynthesis: 2, 1
- Riboflavin metabolism: 2, 3
- Fructose and mannose metabolism: 2, 3
- Central Metabolism: 2, 4
- Carbohydrates and related molecules: 2, 1
- Glyoxylate and dicarboxylate metabolism: 2, 4
- Calvin cycle/Pentose phosphate pathway: 2, 2
- Glutathione metabolism: 2, 1
- Biomass and maintenance functions: 2, 2
- TCA cycle: 2, 3
- Gluconeogenesis: 2, 2
- Aromatic Compounds Degradation, B Ketoadipate pathway: 1, 0
- Benzoate degradation: 1, 1
- Aminosugars metabolism: 1, 0
- Propanoate metabolism: 1, 1
- Pyruvate Met: 1, 1
- Nucleotide Metabolism: 1, 1
- Coenzymes and prosthetic groups: 1, 1
- IMP Biosynthesis: 1, 2
- Stickland Reaction: 1, 1
- Glycerolipid metabolism: 1, 1
- Redox Metabolism: 1, 1
- Cellulose Metabolism: 1, 0
- Putative Transporters: 1, 0
- Other Amino Acid Metabolism: 1, 1
- Pyrimidine metabolism: 1, 1
- Purine metabolism: 1, 1
- UTP/CTP de novo Synthesis: 1, 1
- Nucleotides and nucleic acids: 1, 1
- Fatty acid activation: 1, 1
- Methane metabolism: 1, 2
- Photosynthesis: 1, 0
- Glyoxylate Metabolism: 1, 1
- Starch and sucrose metabolism: 1, 1
- Polyprenyl Metabolism: 1, 1
- Inositol phosphate metabolism: 1, 1
- Other: 1, 0
- Aromatic Acid Breakdown: 1, 1
- Respiration: 1, 1
- Alternate Carbon source: 1, 0
- Carbon fixation: 1, 2
- Pentose and glucuronate interconversions: 1, 0
- Glycine, serine and threonine metabolism: 1, 1
- Lipopolysaccharide biosynthesis: 1, 1
- Cofactor and Prosthetic Group Metabolism: 1, 3
- Tryptophan metabolism: 1, 1
- UREA CYCLE: 1, 7

Biomass reaction Biomass reaction: 0.000215957 10-Formyltetrahydrofolate + 0.497466 L-Alanine + 0.000215957 S-Adenosyl-L-methionine + 0.286451 L-Arginine + 0.233442 L-Asparagine + 0.233442 L-Aspartate + 52.4155 ATP + 0.00504062 Calcium + 0.00504062 Chloride + 0.000557809 Coenzyme A + 9.68419e-05 Co2+ + 0.129292 CTP + 0.000686609 Cu2+ + 0.0886878 L-Cysteine + 0.0253397 DATP + 0.0261638 DCTP + 0.0261638 DGTP + 0.0253397 DTTP + 0.000215957 Flavin adenine dinucleotide oxidized + 0.00650293 Fe2+ + 0.00756142 Fe3+ + 0.254849 L-Glutamine + 0.254849 L-Glutamate + 0.59329 Glycine + 0.208303 GTP + 47.0666 H2O + 0.0917461 L-Histidine + 0.281354 L-Isoleucine + 0.189029 Potassium + 0.436303 L-Leucine + 0.332324 L-Lysine + 0.148832 L-Methionine + 0.00840103 Magnesium + 0.000215957 5,10-Methylenetetrahydrofolate + 0.000669178 Mn2+ + 9.68419e-05 Menaquinol 8 + 0.00177318 Nicotinamide adenine dinucleotide + 0.000432883 Nicotinamide adenine dinucleotide phosphate + 0.179414 L-Phenylalanine + 0.214074 L-Proline + 0.000215957 Pyridoxal 5'-phosphate + 0.000215957 Riboflavin + 0.208977 L-Serine + 0.004201 Sulfate + 0.000215957 5,6,7,8-Tetrahydrofolate + 0.000215957 Thiamine diphosphate + 0.245675 L-Threonine + 0.0550478 L-Tryptophan + 0.133541 L-Tyrosine + 0.0968419 Undecaprenyl-diphospho-N-acetylmuramoyl-(N-acetylglucosamine)-L-ala-D-glu-meso-2,6-diaminopimeloyl-D-ala-D-ala + 0.139553 UTP + 0.409798 L-Valine + 0.000330231 Zinc => 52.2462 ADP + 52.2462 H+ + 52.242 Phosphate + 0.749462 Diphosphate